A KEGG organism pathway
Organism: Hominenteromicrobium mulieris (Prokaryotes > Bacteria > Clostridia > Hominenteromicrobium)
Projected from a reference pathway through KEGG orthologs, so not all of it need apply to this organism.
Only part of this genome's gene assignments is listed here.

Reactions
- Pyruvate <=> Acetyl-CoA. 2 Reduced ferredoxin + Acetyl-CoA + CO2 + 2 H+ <=> 2 Oxidized ferredoxin + Pyruvate + CoA (R01196, EC 1.2.7.1, 1.2.7.11). Catalysed by 2-oxoglutarate/2-oxoacid ferredoxin oxidoreductase subunit beta: ACI0CA_12710; pyruvate-ferredoxin/flavodoxin oxidoreductase: nifJ (ACI0CA_13185).
- Pyruvate <=> Acetyl-CoA. Pyruvate + CoA + Oxidized flavodoxin <=> Acetyl-CoA + CO2 + Reduced flavodoxin (R10866, EC 1.2.8.1). Catalysed by pyruvate-ferredoxin/flavodoxin oxidoreductase: nifJ.
- Pyruvate <=> Phosphoenolpyruvate. ATP + Pyruvate + Orthophosphate <=> AMP + Phosphoenolpyruvate + Diphosphate (R00206, EC 2.7.9.1). Catalysed by pyruvate, orthophosphate dikinase: ppdK (ACI0CA_03875).
- Phosphoenolpyruvate => Pyruvate. ATP + Pyruvate <=> ADP + Phosphoenolpyruvate (R00200, EC 2.7.1.40). Catalysed by pyruvate kinase: pyk (ACI0CA_12685).
- Acetyl-CoA + Formate <=> Pyruvate. Acetyl-CoA + Formate <=> CoA + Pyruvate (R00212, EC 2.3.1.54). Catalysed by formate C-acetyltransferase: pflB (ACI0CA_13615).
- Acetyl-CoA => Malonyl-CoA. ATP + Acetyl-CoA + HCO3- <=> ADP + Orthophosphate + Malonyl-CoA (R00742, EC 6.4.1.2). Catalysed by acetyl-CoA carboxylase carboxyl transferase subunit beta: accD (ACI0CA_01045); acetyl-CoA carboxylase biotin carboxyl carrier protein: accB (ACI0CA_01030).
- Phosphoenolpyruvate => Pyruvate. Nucleoside triphosphate + Pyruvate <=> NDP + Phosphoenolpyruvate (R02320, EC 2.7.1.40). Catalysed by pyruvate kinase: pyk.
- Oxaloacetate => Pyruvate. Oxaloacetate + 2 Sodium cation <=> Pyruvate + CO2 + 2 Sodium cation (R12212, EC 7.2.4.2). Catalysed by carboxybiotin decarboxylase: ACI0CA_09770.
- (S)-Malate <=> Fumarate. (S)-Malate <=> Fumarate + H2O (R01082, EC 4.2.1.2). Catalysed by fumarate hydratase subunit alpha: ACI0CA_03175; fumarate hydratase subunit beta: ACI0CA_03180.
- (R)-S-Lactoylglutathione => (R)-Lactate. (R)-S-Lactoylglutathione + H2O <=> Glutathione + (R)-Lactate (R01736, EC 3.1.2.6). Catalysed by hydroxyacylglutathione hydrolase: ACI0CA_09060.

The pathway described above: Pyruvate metabolism - Hominenteromicrobium mulieris
KEGG pathway hmb00620
Class: Metabolism > Carbohydrate metabolism

Modules complete in this genome
- Pyruvate oxidation, pyruvate => acetyl-CoA (M00307)
